# Vitamin B6 metabolism - Owenweeksia hongkongensis
KEGG pathway oho00750
Organism: Owenweeksia hongkongensis (Prokaryotes > Bacteria > Bacteroidota > Owenweeksia)
Projected from a reference pathway through KEGG orthologs, so not all of it need apply to this organism.
Class: Metabolism > Metabolism of cofactors and vitamins

[Reactions]
2-Oxo-3-hydroxy-4-phosphobutanoate <=> O-Phospho-4-hydroxy-L-threonine. O-Phospho-4-hydroxy-L-threonine + 2-Oxoglutarate <=> 2-Oxo-3-hydroxy-4-phosphobutanoate + L-Glutamate (R05085, EC 2.6.1.52). Catalysed by phosphoserine aminotransferase: Oweho_1739.
3-Amino-2-oxopropyl phosphate => Pyridoxine phosphate. 3-Amino-2-oxopropyl phosphate + 1-Deoxy-D-xylulose 5-phosphate <=> Pyridoxine phosphate + Orthophosphate + 2 H2O (R05838, EC 2.6.99.2). Catalysed by pyridoxine 5-phosphate synthase: Oweho_2770.
Pyridoxine phosphate => Pyridoxal phosphate. Pyridoxine phosphate + Oxygen <=> Hydrogen peroxide + Pyridoxal phosphate (R00278, EC 1.4.3.5). Catalysed by pyridoxamine 5'-phosphate oxidase: Oweho_0621.
Pyridoxine <=> Pyridoxal. Pyridoxine + Oxygen <=> Pyridoxal + Hydrogen peroxide (R01711, EC 1.4.3.5). Catalysed by pyridoxamine 5'-phosphate oxidase: Oweho_0621.
Pyridoxamine phosphate => Pyridoxal phosphate. Pyridoxamine phosphate + H2O + Oxygen <=> Pyridoxal phosphate + Ammonia + Hydrogen peroxide (R00277, EC 1.4.3.5). Catalysed by pyridoxamine 5'-phosphate oxidase: Oweho_0621.
Pyridoxamine <=> Pyridoxal. Pyridoxamine + H2O + Oxygen <=> Pyridoxal + Ammonia + Hydrogen peroxide (R01710, EC 1.4.3.5). Catalysed by pyridoxamine 5'-phosphate oxidase: Oweho_0621.
